Cobalamine/B12 biosynthesis in Rhodocyclaceae bacterium Thauera-like

Genome GCA_002863805.1 (Betaproteobacteria); 18 of 24 orthologous groups present.

- CysG, Uroporphyrinogen-III C-methyltransferase (COG0007; EC 2.1.1.107): B4966_03130 (AUL99279.1, 253 aa), B4966_09450 (AUM01537.1, 296 aa), B4966_13370 (AUM01031.1, 283 aa)
- CobF, Precorrin-2 methylase (COG2243; EC 2.1.1.130): B4966_14495 (AUM01636.1, 253 aa), B4966_14525 (AUM01236.1, 254 aa)
- CobJ, Precorrin-3B methylase (COG1010; EC 2.1.1.131): B4966_14500 (AUM01232.1, 254 aa)
- CobM, Precorrin-4 methylase (COG2875; EC 2.1.1.133;EC 2.1.1.271): B4966_14520 (AUM01235.1, 263 aa)
- CobK, Precorrin-6x reductase (COG2099; EC 1.3.1.54): B4966_14505 (AUM01233.1, 248 aa)
- CobL, Precorrin-6B methylase 1 (COG2241; EC 2.1.1.132): B4966_14510 (AUM01234.1, 407 aa)
- CobL, Precorrin-6B methylase 2 (COG2242; EC 2.1.1.132): B4966_14510 (AUM01234.1, 407 aa)
- CobH, Precorrin-8X methylmutase CbiC/CobH (COG2082; EC 5.4.99.61): B4966_14490 (AUM01231.1, 209 aa)
- CobB, Cobyrinic acid a,c-diamide synthase (COG1797; EC 6.3.5.9;EC6.3.5.11): B4966_13365 (AUM01030.1, 428 aa)
- CobN, Cobalamin biosynthesis protein CobN, Mg-chelatase (COG1429; EC 6.6.1.2): B4966_14095 (AUM01156.1, 1328 aa), B4966_14465 (AUM01227.1, 1256 aa)
- BtuR, ATP:corrinoid adenosyltransferase (COG2109; EC 2.5.1.17): B4966_14455 (AUM01225.1, 202 aa)
- PduO, Cob(II)alamin adenosyltransferase (COG2096; EC 2.5.1.17): B4966_03405 (AUL99324.1, 183 aa)
- CobQ, Cobyric acid synthase (COG1492; EC 6.3.5.10): B4966_01940 (AUL99073.1, 503 aa)
- CbiB, Cobalamin biosynthesis protein CobD/CbiB (COG1270; EC 6.3.1.10): B4966_01935 (AUL99072.1, 323 aa), B4966_09010 (AUM00290.1, 308 aa)
- CobU, Adenosyl cobinamide kinase/adenosyl cobinamide phosphate guanylyltransferase (COG2087; EC 2.7.7.62;EC 2.7.1.156): B4966_13390 (AUM01034.1, 182 aa)
- CobS, Cobalamin synthase CobS (adenosylcobinamide-GDP ribazoletransferase) (COG0368; EC 2.7.8.26): B4966_13400 (AUM01035.1, 256 aa)
- SirB, Sirohydrochlorin ferrochelatase (COG2138; EC 4.99.1.3): B4966_02450 (AUL99163.1, 129 aa)
- CobT, NaMN:DMB phosphoribosyltransferase (COG2038; EC 2.4.2.21): B4966_13395 (AUM01616.1, 345 aa)
Not found in this genome: CobT2 (COG4547), CobY (COG2266), CbiK (COG4822), CbiG (COG2073), CbiD (COG1903), CbiZ (COG1865)
